A KEGG organism pathway
Organism: Sardina pilchardus (sardine) (Eukaryotes > Animals > Fishes > other Teleostei)
Projected from a reference pathway through KEGG orthologs, so not all of it need apply to this organism.

Interactions and regulation (reference wiring, genes placed by orthology)
* L-Arginine inhibits castor1.
* castor1 inhibits mios group (mios, seh1l, wdr24, wdr59, sec13).
* castor1 binds castor2.
* mios group inhibits depdc5/nprl2/nprl3.
* depdc5/nprl2/nprl3 inhibits rraga.
* rraga binds rragd/rragca/134072844 [RRAGC_D].
* slc7a5/134087439 [SLC7A5] binds slc3a2b/134059822 [SLC3A2].
* AMP activates prkaa1/prkaa2.
* prkaa1/prkaa2 activates the complex of tsc1a/tsc1b/tsc2 + tbc1d7 by phosphorylation.
* prkaa1/prkaa2 inhibits mtor by phosphorylation.
* The complex of tsc1a/tsc1b/tsc2 + tbc1d7 inhibits rheb/rhebl1.
* rheb/rhebl1 activates mtor.
* mtor binds mlst8, telo2, rptor and tti1.
* mtor activates clip1a/clip1b, grb10a, lpin1a group (lpin1a, lpin2, lpin1b, 134066222 [LPIN], zgc:123305) and rps6kb1b/rps6kb1a/134066008 [RPS6KB] by phosphorylation.
* mtor inhibits ulk1a/ulk1b/ulk2 and eif4ebp1 by phosphorylation.
* telo2 binds tti1.
* eif4ebp1 inhibits eif4e2rs1 group (eif4e2rs1, eif4e2, eif4e1c, eif4eb, eif4ea, 134059444 [EIF4E]).
* rps6kb1b/rps6kb1a/134066008 [RPS6KB] activates eif4ba/134093024 [EIF4B] and rps6 by phosphorylation.
* The complex of stk11 + strada/stradb + cab39l1/cab39l/cab39 activates prkaa1/prkaa2 by phosphorylation.
* slc38a9 activates lamtor1 group (lamtor1, lamtor2, lamtor3, lamtor4).
* lamtor1 group activates the complex of rraga + rragd/rragca/134072844 [RRAGC_D].
* The complex of rraga + rragd/rragca/134072844 [RRAGC_D] activates mtor.
* atp6v1ab group (atp6v1ab, atp6v1b2a, atp6v1b2b, atp6v1c2, atp6v1c1b, atp6v1c1a, atp6v1d, atp6v1e1b, atp6v1f, atp6v1g1, atp6v1h) activates lamtor1 group.
* fnip1/fnip2 binds flcn.
* The complex of flcn + fnip1/fnip2 activates the complex of rraga + rragd/rragca/134072844 [RRAGC_D].
* skp2 inhibits rraga by ubiquitination.
* rnf152/134066166 [RNF152] inhibits rraga by ubiquitination.
* wnt1 group (wnt1, wnt2bb, wnt2, wnt4b, wnt4, wnt5b, wnt5a, wnt6b, wnt7ba, wnt7ab, wnt7aa, wnt7bb, wnt9b, wnt9a, wnt10a, wnt10b, wnt11, wnt11f2, wnt16, 134093105 [WNT2], 134071364 [WNT6]) activates the complex of fzd1 group (fzd1, fzd3a, fzd4, fzd8a, fzd6, fzd9a, fzd10, fzd9b, 134071151 [FZD1_7], 134067857 [FZD3]) + lrp6/lrp5.
* The complex of fzd1 group + lrp6/lrp5 activates dvl2 group (dvl2, dvl1a, dvl1b, 134069206 [DVL], 134099869 [DVL]).
* dvl2 group inhibits gsk3ba/134071099 [GSK3B].
* gsk3ba/134071099 [GSK3B] activates the complex of tsc1a/tsc1b/tsc2 + tbc1d7 by phosphorylation.
* 134072639 [TNF] activates tnfrsf1a.
* tnfrsf1a activates ikbkb.
* ikbkb inhibits the complex of tsc1a/tsc1b/tsc2 + tbc1d7 by phosphorylation.
* fzd1 group binds lrp6/lrp5.
* ddit4 activates the complex of tsc1a/tsc1b/tsc2 + tbc1d7.
* deptor/si:dkeyp-97e7.9 inhibits mtor.
* ptenb/134064103 [PTEN] inhibits Phosphatidylinositol-3,4,5-trisphosphate by phosphorylation.
* Phosphatidylinositol-3,4,5-trisphosphate activates pdpk1b.
* pdpk1b activates akt3a group (akt3a, akt1, akt3b, akt2, 134097312 [AKT]) by phosphorylation.
* akt3a group activates 134063768 [IKBKA]/134064202 [IKBKA]/134070103 [IKBKA].
* akt3a group inhibits akt1s1 and the complex of tsc1a/tsc1b/tsc2 + tbc1d7 by phosphorylation.
* akt1s1 inhibits rptor and mtor.
* 134063768 [IKBKA]/134064202 [IKBKA]/134070103 [IKBKA] activates mtor by phosphorylation.
* mtor activates prkcab group (prkcab, prkcaa, prkcg, 134077170 [PRKCB], 134080754 [PRKCB]) and sgk2b/si:ch211-195b13.1/134097283 [SGK1] by phosphorylation.
* igf1/134079797 [INS] activates igf1ra group (igf1ra, insra, insrb, 134068734 [IGF1R]).
* igf1ra group activates grb2b/grb2a and irs1.
* grb2b/grb2a activates sos2/134095632 [SOS].
* sos2/134095632 [SOS] activates hrasa group (hrasa, kras, nras, 134095511 [HRAS], 134062156 [KRAS], zgc:55558).
* hrasa group activates braf/raf1a/raf1b.
* braf/raf1a/raf1b activates map2k1/map2k2a/134063641 [MAP2K2] by phosphorylation.
* map2k1/map2k2a/134063641 [MAP2K2] activates mapk3/mapk1 by phosphorylation.
* mapk3/mapk1 activates rps6ka2 group (rps6ka2, rps6ka3b, rps6ka1, rps6kal, 134080618 [RPS6KA]) by phosphorylation.
* mapk3/mapk1 inhibits the complex of tsc1a/tsc1b/tsc2 + tbc1d7 by phosphorylation.
* rps6ka2 group inhibits the complex of tsc1a/tsc1b/tsc2 + tbc1d7 by phosphorylation.
* irs1 activates pik3cd group (pik3cd, pik3cb, pik3ca, pik3r2, pik3r1, pik3r3b, zgc:158659, 134058325 [PIK3R1_2_3], 134102423 [PIK3R1_2_3]) by phosphorylation.
* pik3cd group activates Phosphatidylinositol-3,4,5-trisphosphate.
* pik3cd group activates mtor by phosphorylation.
* grb10a inhibits igf1ra group.
* rps6kb1b/rps6kb1a/134066008 [RPS6KB] inhibits irs1 by phosphorylation.

Genes
* wnt2bb (134087327): wingless-type MMTV integration site family, member 2 [K00182]
* 134093105: wingless-type MMTV integration site family, member 2 [K00182]
* wnt2 (134093890): wingless-type MMTV integration site family, member 2 [K00182]
* wnt4b (134082436): wingless-type MMTV integration site family, member 4 [K00408]
* wnt4 (134093078): wingless-type MMTV integration site family, member 4 [K00408]
* wnt5b (134062515): wingless-type MMTV integration site family, member 5 [K00444]
* wnt5a (134087873): wingless-type MMTV integration site family, member 5 [K00444]
* 134071364: wingless-type MMTV integration site family, member 6 [K00445]
* wnt6b (134078262): wingless-type MMTV integration site family, member 6 [K00445]
* wnt7ba (134061927): wingless-type MMTV integration site family, member 7 [K00572]
* wnt7ab (134087471): wingless-type MMTV integration site family, member 7 [K00572]
* wnt7aa (134091777): wingless-type MMTV integration site family, member 7 [K00572]
* wnt7bb (134094177): wingless-type MMTV integration site family, member 7 [K00572]
* zgc:158659 (134059974): phosphatidylinositol-4,5-bisphosphate 3-kinase catalytic subunit alpha/beta/delta [K00922; EC 2.7.1.153]
* pik3cd (134088126): phosphatidylinositol-4,5-bisphosphate 3-kinase catalytic subunit alpha/beta/delta [K00922; EC 2.7.1.153]
* pik3cb (134099082): phosphatidylinositol-4,5-bisphosphate 3-kinase catalytic subunit alpha/beta/delta [K00922; EC 2.7.1.153]
* pik3ca (134101825): phosphatidylinositol-4,5-bisphosphate 3-kinase catalytic subunit alpha/beta/delta [K00922; EC 2.7.1.153]
* wnt9b (134076155): wingless-type MMTV integration site family, member 9 [K01064]
* wnt9a (134102589): wingless-type MMTV integration site family, member 9 [K01064]
* 134064103: phosphatidylinositol-3,4,5-trisphosphate 3-phosphatase and dual-specificity protein phosphatase PTEN [K01110; EC 3.1.3.16, 3.1.3.48, 3.1.3.67]
* ptenb (134070145): phosphatidylinositol-3,4,5-trisphosphate 3-phosphatase and dual-specificity protein phosphatase PTEN [K01110; EC 3.1.3.16, 3.1.3.48, 3.1.3.67]
* wnt10a (134078261): wingless-type MMTV integration site family, member 10 [K01357]
* wnt10b (134088186): wingless-type MMTV integration site family, member 10 [K01357]
* wnt11 (134080262): wingless-type MMTV integration site family, member 11 [K01384]
* wnt11f2 (134080428): wingless-type MMTV integration site family, member 11 [K01384]
* wnt16 (134061842): wingless-type MMTV integration site family, member 16 [K01558]
* atp6v1h (134064199): V-type H+-transporting ATPase subunit H [K02144]
* atp6v1ab (134065864): V-type H+-transporting ATPase subunit A [K02145; EC 7.1.2.2]
* atp6v1b2a (134063706): V-type H+-transporting ATPase subunit B [K02147]
* atp6v1b2b (134101054): V-type H+-transporting ATPase subunit B [K02147]
* atp6v1c2 (134067643): V-type H+-transporting ATPase subunit C [K02148]
* atp6v1c1b (134072241): V-type H+-transporting ATPase subunit C [K02148]
* atp6v1c1a (134083277): V-type H+-transporting ATPase subunit C [K02148]
* atp6v1d (134098085): V-type H+-transporting ATPase subunit D [K02149]
* atp6v1e1b (134061972): V-type H+-transporting ATPase subunit E [K02150]
* atp6v1f (134061868): V-type H+-transporting ATPase subunit F [K02151]
* atp6v1g1 (134100941): V-type H+-transporting ATPase subunit G [K02152]
* 134067857: frizzled 3 [K02329]
* fzd3a (134097582): frizzled 3 [K02329]
* dvl2 (134060115): segment polarity protein dishevelled [K02353]
* 134069206: segment polarity protein dishevelled [K02353]
* dvl1a (134087093): segment polarity protein dishevelled [K02353]
* dvl1b (134092079): segment polarity protein dishevelled [K02353]
* 134099869: segment polarity protein dishevelled [K02353]
* fzd4 (134099526): (RefSeq) frizzled-4 isoform X1 [K02354]
* fzd8a (134066095): frizzled 5/8 [K02375]
* fzd6 (134083347): frizzled 6 [K02376]
* 134071151: frizzled-7-A-like [K02432]
* fzd1 (134083087): frizzled-1 [K02432]
* 134058325: phosphoinositide-3-kinase regulatory subunit alpha/beta/delta [K02649]
* pik3r2 (134069403): phosphoinositide-3-kinase regulatory subunit alpha/beta/delta [K02649]
* pik3r1 (134101376): phosphoinositide-3-kinase regulatory subunit alpha/beta/delta [K02649]
* pik3r3b (134101845): phosphoinositide-3-kinase regulatory subunit alpha/beta/delta [K02649]
* 134102423: phosphoinositide-3-kinase regulatory subunit alpha/beta/delta [K02649]
* prkcab (134076859): (RefSeq) protein kinase C alpha type isoform X1 [K02677; EC 2.7.11.13]
* prkcaa (134093402): (RefSeq) protein kinase C, alpha, a [K02677; EC 2.7.11.13]
* hrasa (134094127): GTPase HRas [K02833]
* 134095511: GTPase HRas [K02833]
* fzd9a (134080602): (RefSeq) frizzled-9 [K02842]
* fzd10 (134088637): (RefSeq) frizzled-10 [K02842]
* fzd9b (134099862): (RefSeq) frizzled-9b [K02842]
* rps6 (134068682): small subunit ribosomal protein S6e [K02991]
* lrp6 (134061949): low density lipoprotein receptor-related protein 5/6 [K03068]
* lrp5 (134093613): low density lipoprotein receptor-related protein 5/6 [K03068]
* 134071099: glycogen synthase kinase-3 beta-like [K03083; EC 2.7.11.26]
* gsk3ba (134078691): (RefSeq) glycogen synthase kinase-3 beta isoform X1 [K03083; EC 2.7.11.26]
* sos2 (134067724): son of sevenless [K03099]
* 134095632: son of sevenless [K03099]
* 134072639: tumor necrosis factor-like [K03156]
* tnfrsf1a (134082672): (RefSeq) tumor necrosis factor receptor superfamily member 1A isoform X1 [K03158]
* wnt1 (134088185): wingless-type MMTV integration site family, member 1 [K03209]
* eif4ba (134087561): (RefSeq) eukaryotic translation initiation factor 4Ba isoform X1 [K03258]
* 134093024: eukaryotic translation initiation factor 4B-like isoform X1 [K03258]
* 134059444: eukaryotic translation initiation factor 4E-1B-like [K03259]
* eif4e2rs1 (134060163): (RefSeq) eukaryotic translation initiation factor 4E family member 2 related sequence 1 [K03259]
* eif4e2 (134062561): (RefSeq) eukaryotic translation initiation factor 4E type 2 [K03259]
* eif4e1c (134063984): (RefSeq) eukaryotic translation initiation factor 4E family member 1c isoform X1 [K03259]
* eif4eb (134067041): (RefSeq) eukaryotic translation initiation factor 4eb [K03259]
* eif4ea (134095760): (RefSeq) eukaryotic translation initiation factor 4E-1A [K03259]
* skp2 (134070910): F-box and leucine-rich repeat protein 1 (S-phase kinase-associated protein 2) [K03875]
* grb2b (134076843): growth factor receptor-bound protein 2 [K04364]
* grb2a (134094342): growth factor receptor-bound protein 2 [K04364]
* braf (134061844): (RefSeq) serine/threonine-protein kinase B-raf isoform X1 [K04365; EC 2.7.11.1]
* raf1a (134087479): (RefSeq) raf-1 proto-oncogene, serine/threonine kinase a isoform X1 [K04366; EC 2.7.11.1]
* raf1b (134091992): (RefSeq) RAF proto-oncogene serine/threonine-protein kinase isoform X1 [K04366; EC 2.7.11.1]
* map2k1 (134093645): (RefSeq) dual specificity mitogen-activated protein kinase kinase 1 [K04368; EC 2.7.12.2]
* 134063641: dual specificity mitogen-activated protein kinase kinase 2-like [K04369; EC 2.7.12.2]
* map2k2a (134101865): (RefSeq) dual specificity mitogen-activated protein kinase kinase 2a [K04369; EC 2.7.12.2]
* lamtor3 (134067867): ragulator complex protein LAMTOR3 [K04370]
* mapk3 (134070367): (RefSeq) mitogen-activated protein kinase 3 [K04371; EC 2.7.11.24]
* mapk1 (134088672): (RefSeq) mitogen-activated protein kinase 1 [K04371; EC 2.7.11.24]
* rps6ka2 (134064305): (RefSeq) ribosomal protein S6 kinase alpha-2 [K04373; EC 2.7.11.1]
* rps6ka3b (134066231): (RefSeq) ribosomal protein S6 kinase alpha-3 isoform X1 [K04373; EC 2.7.11.1]
* rps6ka1 (134067376): (RefSeq) ribosomal protein S6 kinase alpha-1 isoform X1 [K04373; EC 2.7.11.1]
* rps6kal (134069478): (RefSeq) ribosomal protein S6 kinase alpha-6 [K04373; EC 2.7.11.1]
* 134080618: ribosomal protein S6 kinase alpha-3-like [K04373; EC 2.7.11.1]
* akt3a (134063514): (RefSeq) RAC-gamma serine/threonine-protein kinase [K04456; EC 2.7.11.1]
* akt1 (134068169): (RefSeq) RAC-alpha serine/threonine-protein kinase [K04456; EC 2.7.11.1]
* akt3b (134090005): (RefSeq) RAC-gamma serine/threonine-protein kinase isoform X1 [K04456; EC 2.7.11.1]
* 134097312: RAC-alpha serine/threonine-protein kinase-like [K04456; EC 2.7.11.1]
* akt2 (134100151): (RefSeq) RAC-beta serine/threonine-protein kinase [K04456; EC 2.7.11.1]
* 134063768: inhibitor of nuclear factor kappa-B kinase subunit alpha-like [K04467; EC 2.7.11.10]
* 134064202: inhibitor of nuclear factor kappa-B kinase subunit alpha-like [K04467; EC 2.7.11.10]
* 134070103: inhibitor of nuclear factor kappa-B kinase subunit alpha-like isoform X1 [K04467; EC 2.7.11.10]
* 134079797: insulin-like [K04526]
* insra (134075094): (RefSeq) insulin receptor a [K04527; EC 2.7.10.1]
* insrb (134102103): (RefSeq) insulin receptor b isoform X1 [K04527; EC 2.7.10.1]
* 134066008: ribosomal protein S6 kinase beta-2-like [K04688; EC 2.7.11.1]
* rps6kb1b (134066424): (RefSeq) ribosomal protein S6 kinase beta-1 [K04688; EC 2.7.11.1]
* rps6kb1a (134080657): (RefSeq) ribosomal protein S6 kinase beta-1 [K04688; EC 2.7.11.1]
* 134068734: insulin-like growth factor 1 receptor isoform X1 [K05087; EC 2.7.10.1]
* igf1ra (134093870): (RefSeq) insulin-like growth factor 1a receptor [K05087; EC 2.7.10.1]
* igf1 (134061915): insulin-like growth factor 1 [K05459]
* pdpk1b (134070637): (RefSeq) 3-phosphoinositide-dependent protein kinase 1 [K06276; EC 2.7.11.1]
* 134059822: amino acid transporter heavy chain SLC3A2-like isoform X1 [K06519]
* slc3a2b (134079857): (RefSeq) solute carrier family 3 member 2b [K06519]
* prkaa1 (134101337): (RefSeq) 5'-AMP-activated protein kinase catalytic subunit alpha-1 isoform X1 [K07198; EC 2.7.11.31]
* prkaa2 (134102233): (RefSeq) 5'-AMP-activated protein kinase catalytic subunit alpha-2 [K07198; EC 2.7.11.31]
* mtor (134087881): (RefSeq) serine/threonine-protein kinase mTOR isoform X1 [K07203; EC 2.7.11.1]
* rptor (134092553): regulatory associated protein of mTOR [K07204]
* eif4ebp1 (134100800): (RefSeq) eukaryotic translation initiation factor 4E-binding protein 1 [K07205]
* tsc1a (134088403): tuberous sclerosis 1 [K07206]
* tsc1b (134100465): tuberous sclerosis 1 [K07206]
* tsc2 (134095291): tuberous sclerosis 2 [K07207]
* rheb (134065937): Ras homolog enriched in brain [K07208]
* rhebl1 (134091890): Ras homolog enriched in brain [K07208]
* ikbkb (134089120): (RefSeq) inhibitor of nuclear factor kappa-B kinase subunit beta [K07209; EC 2.7.11.10]
* stk11 (134063348): (RefSeq) serine/threonine-protein kinase STK11 isoform X1 [K07298; EC 2.7.11.1]
* 134062156: GTPase KRas [K07827]
* zgc:55558 (134076683): GTPase KRas [K07827]
* kras (134094612): GTPase KRas [K07827]
* nras (134087752): GTPase NRas [K07828]
* mlst8 (134069886): target of rapamycin complex subunit LST8 [K08266]
* ulk2 (134099508): (RefSeq) serine/threonine-protein kinase ULK2 isoform X1 [K08269; EC 2.7.11.1]
* ddit4 (134070715): DNA-damage-inducible transcript 4 [K08270]
* strada (134077472): (RefSeq) STE20-related kinase adapter protein alpha isoform X1 [K08271]
* cab39l1 (134068435): calcium binding protein 39 [K08272]
* cab39l (134071694): calcium binding protein 39 [K08272]
* cab39 (134099926): calcium binding protein 39 [K08272]
* flcn (134083238): folliculin [K09594]
* clip1a (134089044): (RefSeq) CAP-Gly domain-containing linker protein 1 isoform X1 [K10421]
* clip1b (134100431): (RefSeq) CAP-Gly domain-containing linker protein 1 isoform X1 [K10421]
* telo2 (134070188): telomere length regulation protein [K11137]
* si:ch211-195b13.1 (134072620): (RefSeq) STKc_SGK domain-containing protein isoform X1 [K13302; EC 2.7.11.1]
* sgk2b (134083208): (RefSeq) serine/threonine-protein kinase Sgk2b [K13302; EC 2.7.11.1]
* 134097283: serine/threonine-protein kinase Sgk1 isoform X1 [K13302; EC 2.7.11.1]
* 134087439: solute carrier family 7 (L-type amino acid transporter), member 5 [K13780]
* slc7a5 (134093965): solute carrier family 7 (L-type amino acid transporter), member 5 [K13780]
* sec13 (134093094): (RefSeq) protein SEC13 homolog [K14004]
* seh1l (134072184): (RefSeq) nucleoporin SEH1 [K14299]
* slc38a9 (134101041): solute carrier family 38 (sodium-coupled neutral amino acid transporter), member 9 [K14995]
* rnf152 (134063887): E3 ubiquitin-protein ligase RNF152 [K15705; EC 2.3.2.27]
* 134066166: E3 ubiquitin-protein ligase RNF152 [K15705; EC 2.3.2.27]
* 134066222: phosphatidate phosphatase LPIN [K15728; EC 3.1.3.4]
* lpin1a (134067178): phosphatidate phosphatase LPIN [K15728; EC 3.1.3.4]
* lpin2 (134069575): phosphatidate phosphatase LPIN [K15728; EC 3.1.3.4]
* zgc:123305 (134092603): phosphatidate phosphatase LPIN [K15728; EC 3.1.3.4]
* lpin1b (134098084): phosphatidate phosphatase LPIN [K15728; EC 3.1.3.4]
* irs1 (134099292): insulin receptor substrate 1 [K16172]
* akt1s1 (134076613): proline-rich AKT1 substrate 1 [K16184]
* rraga (134068876): Ras-related GTP-binding protein A/B [K16185]
* rragd (134067679): Ras-related GTP-binding protein C/D [K16186]
* 134072844: Ras-related GTP-binding protein C/D [K16186]
* rragca (134083161): Ras-related GTP-binding protein C/D [K16186]
* stradb (134071381): (RefSeq) STE20-related kinase adapter protein beta [K17532]
* 134077170: protein kinase C beta type isoform X1 [K19662; EC 2.7.11.13]
* 134080754: protein kinase C beta type-like isoform X1 [K19662; EC 2.7.11.13]
* prkcg (134083461): (RefSeq) LOW QUALITY PROTEIN: protein kinase C alpha type [K19663; EC 2.7.11.13]
* grb10a (134072495): growth factor receptor-bound protein 10 [K20064]
* tbc1d7 (134102057): TBC1 domain family member 7 [K20396]
* lamtor1 (134099767): ragulator complex protein LAMTOR1 [K20397]
* lamtor2 (134082820): ragulator complex protein LAMTOR2 [K20398]
* lamtor4 (134061869): ragulator complex protein LAMTOR4 [K20399]
* fnip1 (134079909): folliculin-interacting protein 1 [K20400]
* fnip2 (134060207): folliculin-interacting protein 2 [K20401]
* deptor (134076447): DEP domain-containing mTOR-interacting protein [K20402]
* si:dkeyp-97e7.9 (134092893): DEP domain-containing mTOR-interacting protein [K20402]
* tti1 (134087499): TELO2-interacting protein 1 [K20403]
* depdc5 (134101012): SEA/GATOR complex protein SEA1/DEPDC5 [K20404]
* nprl2 (134092232): nitrogen permease regulator 2 [K20405]
* nprl3 (134077291): nitrogen permease regulator 3 [K20406]
* mios (134082703): SEA/GATOR complex protein SEA4/MIOS [K20407]
* wdr24 (134069900): SEA/GATOR complex protein SEA2/WDR24 [K20408]
* wdr59 (134095498): SEA/GATOR complex protein SEA3/WDR59 [K20409]
* mapkap1 (134100825): target of rapamycin complex 2 subunit MAPKAP1/AVO1 [K20410]
* 134062267: proline-rich protein 5 [K20411]
* prr5l (134093742): proline-rich protein 5 [K20411]
* prr5a (134094209): proline-rich protein 5 [K20411]
* ulk1a (134089101): (RefSeq) serine/threonine-protein kinase ULK1a isoform X1 [K21357; EC 2.7.11.1]
* ulk1b (134100626): (RefSeq) serine/threonine-protein kinase ULK1 isoform X1 [K21357; EC 2.7.11.1]
* castor1 (134088521): cytosolic arginine sensor for mTORC1 subunit 1 [K23080]
* castor2 (134079970): cytosolic arginine sensor for mTORC1 subunit 2 [K23081]

This pathway is mTOR signaling pathway - Sardina pilchardus (sardine).
KEGG pathway spil04150
Class: Environmental Information Processing > Signal transduction

The mammalian (mechanistic) target of rapamycin (mTOR) is a highly conserved serine/threonine protein kinase, which exists in two complexes termed mTOR complex 1 (mTORC1) and 2 (mTORC2). mTORC1 contains mTOR, Raptor, PRAS40, Deptor, mLST8, Tel2 and Tti1. mTORC1 is activated by the presence of growth factors, amino acids, energy status, stress and oxygen levels to regulate several biological processes, including lipid metabolism, autophagy, protein synthesis and ribosome biogenesis. On the other hand, mTORC2, which consists of mTOR, mSin1, Rictor, Protor, Deptor, mLST8, Tel2 and Tti1, responds to growth factors and controls cytoskeletal organization, metabolism and survival.
